Betaine biosynthesis via choline pathway in Algicella marina

Class: Amine and polyamine biosynthesis. Proteins placed by automatic annotation (unreviewed entries).

Sub-pathway: betaine aldehyde from choline (cytochrome c reductase route)
Step 1 of 1: choline dehydrogenase (EC 1.1.99.1). Genes: betA (GO499_08535, A0A6P1T3Z1)
  choline + A = betaine aldehyde + AH2 [RHEA:17433]

Not placed at a step:
Other members. Genes: betI (GO499_08510, A0A6P1SZQ6)
